quercetin gentiotetraside biosynthesis

Organism: Zea mays Oh43
Source: MaizeGDB_E2P2_Oh43 E2P2 pathway table (computationally predicted pathway/genome database)

Identifier: PWY-7137
Pathway class: Flavonol Biosynthesis
Linked pathways: quercetin -> flavonol biosynthesis
Expected taxonomic range: Magnoliopsida
Expected taxonomic range: Magnoliopsida
References: PMID 11130659, 20921162, 17935117, 19075837, 16137727, 12946402, 10973093, 14644434, 15842621, 19561332, 17940060

Summary (from the reference record of this pathway):
Flavonoids belong to one of the best studied secondary metabolite classes because of the important roles they play in a plants life and the beneficiary effects they have on human health. The functions of the widely-distributed flavonoids are variegated and often distinct from each other within the plant kingdom reaching from pigmentation, pollinator attraction and UV screen to acting as signaling molecules between species, regulatory and hormonal functions and defense [PMID 11130659] [PMID 20921162]. Flavonoids exhibit antioxidant, antiallergenic, anti-inflammatory, anti-cancer and neuropharmacological activities [PMID 17935117] [PMID 19075837] which have been extensively exploited for long-term health benefits in humans. The vast structural diversity of flavonoids (~9000 compounds) can be attributed to modifications of the flavonoid core skeleton by e.g. glycolysation, acylation, methylation, prenylation and hydroxylation [PMID 16137727] [PMID 12946402]. Glycosylation not only contributes to the variety and complexity of flavonoids but also enhances their water solubility and consequently improves their chemical stability, metabolic availability and bioactivity [PMID 10973093]. Glycosyltransferases which attach additional sugar groups to existing sugar moieties of glucosides are less frequently reported in the literature despite the fact that the resulting compounds have been shown to further increase water solubility [PMID 14644434] and participate in the modification of physiological traits like color [PMID 15842621] and taste (see naringenin glycoside biosynthesis). The formation of quercetin gentiotetroside is based on the catalytic activity of a flavonol 1,6-glucosyltransferase which sequentially elongates the glucosidic side-chain of quercetin-3-glucoside by 1,6-addition of β-D-glucose to the respective terminal β-D-glucose of the growing gentioside (this pathway), (+)-sesaminol 2-O-β-D-glucoside (see sesaminol glucoside biosynthesis) and curcumin monoglucoside (see curcumin glucoside biosynthesis). The flavonol 1,6-glucosyltransferase (UGT3) did not express activity towards aglycones but accepted other monoglucosylated flavonols such as myricetin 3-O-glucoside and kaempferol-3-glucoside, the flavone glucosides apigenin 7-O-β-D-glucoside and luteolin 7-O-glucoside and the flavanone glucoside genistin forming the corresponding gentiobiosides with varying catalytic efficiency [PMID 19561332] [PMID 17940060]. However, phenolic gentiosides have not yet been identified in Catharanthus roseus and the in vivo activity of UGT3 remains to be shown.

Steps:
1. quercetin + UDP-α-D-glucose => UDP + quercetin-3-O-β-D-glucoside + H+ (EC 2.4.1.91; RXN1F-462)
   enzyme: flavonol 3-O-glucosyltransferase, encoded by Zm00039ab058230, Zm00039ab058250, Zm00039ab058270, Zm00039ab068730, Zm00039ab071390, Zm00039ab077170, Zm00039ab098570, Zm00039ab099240, Zm00039ab099250, Zm00039ab203330, Zm00039ab251190, Zm00039ab253510, Zm00039ab393850, Zm00039ab393860, Zm00039ab393870, Zm00039ab441850, Zm00039ab442210
2. quercetin-3-O-β-D-glucoside + UDP-α-D-glucose => quercetin-3-gentiobioside + UDP (EC 2.4.1; RXN-13797)
   no enzyme is linked to this step in the database
3. UDP-α-D-glucose + quercetin-3-gentiobioside => quercetin-3-gentiotrioside + UDP + H+ (EC 2.4.1.-; RXN-13798)
   no enzyme is linked to this step in the database
4. UDP-α-D-glucose + quercetin-3-gentiotrioside => quercetin-3-gentiotetraside + UDP + H+ (EC 2.4.1.-; RXN-13799)
   no enzyme is linked to this step in the database

Genes (17): Zm00039ab058230, Zm00039ab058250, Zm00039ab058270, Zm00039ab068730, Zm00039ab071390, Zm00039ab077170, Zm00039ab098570, Zm00039ab099240, Zm00039ab099250, Zm00039ab203330, Zm00039ab251190, Zm00039ab253510, Zm00039ab393850, Zm00039ab393860, Zm00039ab393870, Zm00039ab441850, Zm00039ab442210
